RNA biosynthesis > DNA-dependent RNA polymerase (Pol) complexes > Pol IV catalytic components > subunit 1
Brassica oleracea, MapMan bin assignment (PLAZA 5.0)

Identifier: 15.1.4.1
Parent bin: RNA biosynthesis > DNA-dependent RNA polymerase (Pol) complexes > Pol IV catalytic components

Genes assigned to this bin (2):
- BolC9t54499H
- BolC4t24462H
